Organism: Acer truncatum
Source: MapMan bin assignment (PLAZA 5.0)

Component (2):
Atru.chr4.1402, Atru.BG.83.p

Positioning component (4):
Atru.chr12.1261, Atru.chr12.1264, Atru.chr13.2171, Atru.chr3.1471

MapMan bin: Protein biosynthesis > translation initiation > eIF2A-eIF5B initiator tRNA carrier complex
Identifier: 17.4.3
Parent bin: Protein biosynthesis > translation initiation
Child terms with annotated genes: Protein biosynthesis > translation initiation > eIF2A-eIF5B initiator tRNA carrier complex > component eIF2A (2); Protein biosynthesis > translation initiation > eIF2A-eIF5B initiator tRNA carrier complex > Met-tRNA positioning component eIF5B (4)
